Glycerol degradation via glycerol kinase pathway in Paragemmobacter kunshanensis

Class: Polyol metabolism. Proteins placed by automatic annotation (unreviewed entries).

Sub-pathway: sn-glycerol 3-phosphate from glycerol
Step 1 of 1: glycerol kinase (EC 2.7.1.30). Genes: glpK (G5V65_14875, A0A6M1TVL6)
  glycerol + ATP = sn-glycerol 3-phosphate + ADP + H(+) [RHEA:21644]
